Organism: Actinomadura meyerae. Proteins placed by automatic annotation (unreviewed entries).

Member: phosphogluconate dehydratase (EC 4.2.1.12). Genes: edd (SAMN05443665_1007148, A0A239GDZ9)
  6-phospho-D-gluconate = 2-dehydro-3-deoxy-6-phospho-D-gluconate + H2O [RHEA:17277]

Pathway: Entner-Doudoroff pathway (carbohydrate metabolism) in Actinomadura meyerae.
